# RNA processing > mRNA sequestration > mRNA-binding regulatory factor (TZF)

Organism: Marchantia polymorpha
Source: MapMan bin assignment (PLAZA 5.0)

Genes assigned to this bin (1):
- Mapoly0104s0012

Identifier: 16.8.2
Parent bin: RNA processing > mRNA sequestration
